Protein lipoylation via exogenous pathway in Winogradskyella epiphytica

Class: Protein modification. Proteins placed by automatic annotation (unreviewed entries).

Sub-pathway: protein N(6)-(lipoyl)lysine from lipoate
Step 1 of 2: lipoate--protein ligase (EC 6.3.1.20). Genes: DFQ11_102610 (A0A2V4WXQ1)
  L-lysyl-[lipoyl-carrier protein] + (R)-lipoate + ATP = N(6)-[(R)-lipoyl]-L-lysyl-[lipoyl-carrier protein] + AMP + diphosphate + H(+) [RHEA:49288]
